Pathway: Glyoxylate and dicarboxylate metabolism - Bergeyella porcorum
KEGG pathway bpor00630
Organism: Bergeyella porcorum (Prokaryotes > Bacteria > Bacteroidota > Bergeyella)
The steps and any description are KEGG's general ones. This genome's genes are matched to them by orthology.
Class: Metabolism > Carbohydrate metabolism

Glyoxylate cycle (module M00012, partly present)
Step 1: Acetyl-CoA + Oxaloacetate <=> Citrate. Citrate + CoA <=> Acetyl-CoA + H2O + Oxaloacetate (R00351, EC 2.3.3.1). Catalysed by citrate synthase: gltA (BPO_0996).
Step 2: Citrate <=> cis-Aconitate. Citrate <=> cis-Aconitate + H2O (R01325, EC 4.2.1.3). Catalysed by aconitate hydratase: acnA (BPO_1077).
Step 3: cis-Aconitate <=> Isocitrate. Isocitrate <=> cis-Aconitate + H2O (R01900, EC 4.2.1.3). Catalysed by aconitate hydratase: acnA.
Step 4: Isocitrate => Glyoxylate. Reaction R00479. No gene is listed for this step.
Step 5: Acetyl-CoA + Glyoxylate => (S)-Malate. Reaction R00472 or R00473 then R10612. No gene is listed for this step.
Step 6: (S)-Malate <=> Oxaloacetate. (S)-Malate + NAD+ <=> Oxaloacetate + NADH + H+ (R00342, EC 1.1.1.37). Catalysed by malate dehydrogenase: mdh (BPO_0036).

Propanoyl-CoA metabolism, propanoyl-CoA => succinyl-CoA (module M00741, partly present)
Step 1: Propanoyl-CoA => (S)-Methylmalonyl-CoA. Reaction R01859. No gene is listed for this step.
Step 2: (S)-Methylmalonyl-CoA => (R)-Methylmalonyl-CoA. (R)-Methylmalonyl-CoA <=> (S)-Methylmalonyl-CoA (R02765, EC 5.1.99.1). Catalysed by methylmalonyl-CoA/ethylmalonyl-CoA epimerase: BPO_2173.
Step 3: (R)-Methylmalonyl-CoA <=> Succinyl-CoA (R00833, EC 5.4.99.2). Catalysed by methylmalonyl-CoA mutase: BPO_0206.

Further reactions
Acetyl-CoA => Acetoacetyl-CoA. 2 Acetyl-CoA <=> CoA + Acetoacetyl-CoA (R00238, EC 2.3.1.9). Catalysed by acetyl-CoA C-acetyltransferase: BPO_0164.
(2S)-Ethylmalonyl-CoA <=> (2R)-Ethylmalonyl-CoA (R09979, EC 5.1.99.1). Catalysed by methylmalonyl-CoA/ethylmalonyl-CoA epimerase: BPO_2173.
Hydrogen peroxide => Oxygen. 2 Hydrogen peroxide <=> Oxygen + 2 H2O (R00009, EC 1.11.1.6). Catalysed by catalase: BPO_1003.
Glycine => L-Serine. 5,10-Methylenetetrahydrofolate + Glycine + H2O <=> Tetrahydrofolate + L-Serine (R00945, EC 2.1.2.1). Catalysed by glycine hydroxymethyltransferase: glyA (BPO_0860).
Glycine => Ammonia. Glycine + Tetrahydrofolate + NAD+ <=> 5,10-Methylenetetrahydrofolate + Ammonia + CO2 + NADH + H+ (R01221, EC 1.4.1.27). Catalysed by glycine cleavage system P protein (glycine dehydrogenase): gcvP (BPO_0542); dihydrolipoyl dehydrogenase: pdhD (BPO_0009), BPO_0624; glycine cleavage system T protein (aminomethyltransferase): gcvT (BPO_0753); glycine cleavage system H protein: gcvH (BPO_0703).
Acetate => Acetyl-CoA. ATP + Acetate + CoA <=> AMP + Diphosphate + Acetyl-CoA (R00235, EC 6.2.1.1). Catalysed by acetyl-CoA synthetase: BPO_0379.

Modules complete in this genome
Glycine cleavage system (M00621)
